# One carbon pool by folate - Maribacter litopenaei
KEGG pathway mlio00670
Organism: Maribacter litopenaei (Prokaryotes > Bacteria > Bacteroidota > Maribacter)
Genes are placed on KEGG's reference pathway by orthology. The organism may not use every step.
Only part of this genome's gene assignments is listed here.
Class: Metabolism > Metabolism of cofactors and vitamins

Reactions
* L-Cystathionine => L-Cysteine. L-Cystathionine + H2O <=> L-Cysteine + Ammonia + 2-Oxobutanoate (R01001, EC 4.4.1.1). Catalysed by cystathionine gamma-lyase: NYZ99_08650.
* L-Methionine => S-Adenosyl-L-methionine. Orthophosphate + Diphosphate + S-Adenosyl-L-methionine <=> ATP + L-Methionine + H2O (R00177, EC 2.5.1.6). Catalysed by S-adenosylmethionine synthetase: metK (NYZ99_14850).
* 5,10-Methylenetetrahydrofolate <=> Dihydrofolate. dUMP + 5,10-Methylenetetrahydrofolate <=> Dihydrofolate + dTMP (R02101, EC 2.1.1.45). Catalysed by thymidylate synthase: NYZ99_14930.
* 5,10-Methylenetetrahydrofolate => 5-Methyltetrahydrofolate. 5-Methyltetrahydrofolate + NAD+ <=> 5,10-Methylenetetrahydrofolate + NADH + H+ (R07168, EC 1.5.1.54). Catalysed by methylenetetrahydrofolate reductase (NADH): metF (NYZ99_14650).

Other genes on the map
* gcvP (NYZ99_03515): glycine cleavage system P protein (glycine dehydrogenase) [K00281; EC 1.4.4.2]
* lpdA (NYZ99_07970): dihydrolipoyl dehydrogenase [K00382; EC 1.8.1.4]
* lpdA (NYZ99_12895): dihydrolipoyl dehydrogenase [K00382; EC 1.8.1.4]
* gcvH (NYZ99_03000): glycine cleavage system H protein [K02437]
